# Amino sugar and nucleotide sugar metabolism - Xanthomonas graminis
KEGG pathway xgm00520
Organism: Xanthomonas graminis (Prokaryotes > Bacteria > other Gammaproteobacteria > Xanthomonas)
Genes are placed on KEGG's reference pathway by orthology. The organism may not use every step.
Only part of this genome's gene assignments is listed here.
Class: Metabolism > Glycan biosynthesis and metabolism

UDP-MurNAc biosynthesis, Fru-6P => UDP-MurNAc (module M00995, complete in this genome):
(1) D-Fructose 6-phosphate => D-Glucosamine 6-phosphate. Reaction R00768.
(2) D-Glucosamine 6-phosphate <=> alpha-D-Glucosamine 1-phosphate. alpha-D-Glucosamine 1-phosphate <=> D-Glucosamine 6-phosphate (R02060, EC 5.4.2.10). Catalysed by phosphoglucosamine mutase: glmM (KFS84_06715).
(3) alpha-D-Glucosamine 1-phosphate => N-Acetyl-alpha-D-glucosamine 1-phosphate. Acetyl-CoA + alpha-D-Glucosamine 1-phosphate <=> CoA + N-Acetyl-alpha-D-glucosamine 1-phosphate (R05332, EC 2.3.1.157). Catalysed by bifunctional UDP-N-acetylglucosamine pyrophosphorylase / glucosamine-1-phosphate N-acetyltransferase: glmU (KFS84_18995).
(4) N-Acetyl-alpha-D-glucosamine 1-phosphate => UDP-N-acetyl-alpha-D-glucosamine. UTP + N-Acetyl-alpha-D-glucosamine 1-phosphate <=> Diphosphate + UDP-N-acetyl-alpha-D-glucosamine (R00416, EC 2.7.7.23). Catalysed by bifunctional UDP-N-acetylglucosamine pyrophosphorylase / glucosamine-1-phosphate N-acetyltransferase: glmU.
(5) UDP-N-acetyl-alpha-D-glucosamine => UDP-N-acetyl-3-(1-carboxyvinyl)-D-glucosamine. Phosphoenolpyruvate + UDP-N-acetyl-alpha-D-glucosamine <=> UDP-N-acetyl-3-(1-carboxyvinyl)-D-glucosamine + Orthophosphate (R00660, EC 2.5.1.7). Catalysed by UDP-N-acetylglucosamine 1-carboxyvinyltransferase: murA (KFS84_13230).
(6) UDP-N-acetyl-3-(1-carboxyvinyl)-D-glucosamine => UDP-N-acetylmuramate. UDP-N-acetylmuramate + NAD+ <=> UDP-N-acetyl-3-(1-carboxyvinyl)-D-glucosamine + NADH + H+ (R03191, EC 1.3.1.98). Catalysed by UDP-N-acetylmuramate dehydrogenase: murB (KFS84_11600). Alternatively: UDP-N-acetylmuramate + NADP+ <=> UDP-N-acetyl-3-(1-carboxyvinyl)-D-glucosamine + NADPH + H+ (R03192, EC 1.3.1.98). Catalysed by UDP-N-acetylmuramate dehydrogenase: murB.

Further reactions:
- D-Glucose 1-phosphate <=> UDP-glucose. UTP + D-Glucose 1-phosphate <=> Diphosphate + UDP-glucose (R00289, EC 2.7.7.9). Catalysed by UTP--glucose-1-phosphate uridylyltransferase: galU (KFS84_09200).
- UDP-glucuronate <=> UDP-D-galacturonate (R01385, EC 5.1.3.6). Catalysed by UDP-glucuronate 4-epimerase: KFS84_00450.
- UDP-N-acetyl-alpha-D-glucosamine <=> UDP-N-acetyl-D-mannosamine (R00420, EC 5.1.3.14). Catalysed by UDP-N-acetylglucosamine 2-epimerase (non-hydrolysing): wecB (KFS84_17105).
- N-Acetyl-D-glucosamine 6-phosphate => D-Glucosamine 6-phosphate. N-Acetyl-D-glucosamine 6-phosphate + H2O <=> D-Glucosamine 6-phosphate + Acetate (R02059, EC 3.5.1.25). Catalysed by N-acetylglucosamine-6-phosphate deacetylase: nagA (KFS84_04105).
- Chitobiose => N-Acetyl-D-glucosamine. Chitobiose + H2O <=> 2 N-Acetyl-D-glucosamine (R00022, EC 3.2.1.52). Catalysed by beta-N-acetylhexosaminidase: nagZ (KFS84_14060).
- alpha-D-Glucose 6-phosphate <=> beta-D-Fructose 6-phosphate (R02740, EC 5.3.1.9). Catalysed by glucose-6-phosphate isomerase: pgi (KFS84_11685).
- alpha-D-Glucose 6-phosphate <=> D-Fructose 6-phosphate (R13199, EC 5.3.1.9). Catalysed by glucose-6-phosphate isomerase: pgi.
- D-Glucose 1-phosphate => dTDP-glucose. dTTP + D-Glucose 1-phosphate <=> Diphosphate + dTDP-glucose (R02328, EC 2.7.7.24). Catalysed by glucose-1-phosphate thymidylyltransferase: rfbA (KFS84_17445).

Modules complete in this genome:
- UDP-Glc biosynthesis, Glc => UDP-Glc (M00549)
- UDP-GlcNAc biosynthesis, prokaryotes, Fru-6P => UDP-GlcNAc (M00909)
- UDP-MurNAc biosynthesis, Fru-6P => UDP-MurNAc (M00995)
- UDP-GlcA/GalA biosynthesis, UDP-Glc => UDP-GlcA => UDP-GalA (M00999)
